Organism: Triticum turgidum
Source: MapMan bin assignment (PLAZA 5.0)

Genes assigned to this bin (2):
- TRITD2Av1G279530
- TRITD2Bv1G244750

MapMan bin: Lipid metabolism > glycerolipid biosynthesis > phosphatidylethanolamine > mitochondrial phosphatidylserine decarboxylation pathway > membrane juxtaposition-dependent route > MICOS complex > component Mic60
Identifier: 5.2.4.3.2.1.1
Parent bin: Lipid metabolism > glycerolipid biosynthesis > phosphatidylethanolamine > mitochondrial phosphatidylserine decarboxylation pathway > membrane juxtaposition-dependent route > MICOS complex
